MapMan bin: RNA processing > mRNA silencing > transacting siRNA pathway > ssRNA polymerase (RDR6)
Species: Aquilegia oxysepala
Database: MapMan bin assignment (PLAZA 5.0)
Identifier: 16.9.1.1
Parent bin: RNA processing > mRNA silencing > transacting siRNA pathway

Genes assigned to this bin (1):
- Aqoxy7G03700
